MapMan bin: Amino acid metabolism > biosynthesis > shikimate family > shikimate pathway > 3-deoxy-D-arabino-heptulosonate 7-phosphate (DAHP) synthase
Species: Acer truncatum
Database: MapMan bin assignment (PLAZA 5.0)
Identifier: 4.1.5.1.1
Parent bin: Amino acid metabolism > biosynthesis > shikimate family > shikimate pathway

Genes assigned to this bin (3):
- Atru.chr13.1135
- Atru.chr3.1371
- Atru.chr6.1176
